A KEGG organism pathway
Organism: Balaenoptera acutorostrata scammoni (minke whale) (Eukaryotes > Animals > Mammals > Artiodactyla)
The steps and any description are KEGG's general ones. This genome's genes are matched to them by orthology.

[Interactions and regulation (reference wiring, genes placed by orthology)]
* FASLG activates FAS.
* 103007740 [MHC1]/103008230 [MHC1] activates 103003614 [TRBV].
* CD80/CD86 activates CD28.
* 103007035 [MHC2] group (103007035 [MHC2], 103007535 [MHC2], 103007833 [MHC2], 103008197 [MHC2], 103009822 [MHC2], 103010705 [MHC2], 103012629 [MHC2]) activates 103003614 [TRBV].
* 103007740 [MHC1]/103008230 [MHC1] has lost its interaction with KLRD1/103007543 [KLRC1].

[Genes]
* 103000247: mast cell protease 3-like [K01353; EC 3.4.21.79]
* GZMB (103010961): granzyme B [K01353; EC 3.4.21.79]
* TNF (103005897): tumor necrosis factor [K03156]
* IL1A (103008155): interleukin 1 alpha [K04383]
* FASLG (102999836): Fas ligand [K04389]
* FAS (103020508): Fas cell surface death receptor [K04390]
* IL1B (103008438): interleukin 1 beta [K04519]
* IFNG (103020304): interferon gamma [K04687]
* IL6 (103008558): interleukin 6 [K05405]
* CD80 (103003018): CD80 molecule [K05412]
* CD86 (102998972): CD86 molecule [K05413]
* IL2 (103017896): interleukin 2 [K05429]
* CD28 (103017404): CD28 molecule [K06470]
* KLRD1 (103008245): killer cell lectin like receptor D1 [K06516]
* 103007543: NKG2-A/NKG2-B type II integral membrane protein-like [K06541]
* 103007740: BOLA class I histocompatibility antigen, alpha chain BL3-7-like [K06751]
* 103008230: BOLA class I histocompatibility antigen, alpha chain BL3-7-like [K06751]
* 103007035: DLA class II histocompatibility antigen, DR-1 beta chain-like [K06752]
* 103007535: DLA class II histocompatibility antigen, DR-1 beta chain-like [K06752]
* 103007833: HLA class II histocompatibility antigen, DR alpha chain-like [K06752]
* 103008197: HLA class II histocompatibility antigen, DO alpha chain-like [K06752]
* 103009822: HLA class II histocompatibility antigen, DM alpha chain-like [K06752]
* 103010705: HLA class II histocompatibility antigen, DM beta chain-like [K06752]
* 103012629: HLA class II histocompatibility antigen, DO beta chain-like [K06752]
* PRF1 (103015146): perforin 1 [K07818]
* 103003614: uncharacterized LOC103003614 [K10785]

The pathway described above: Graft-versus-host disease - Balaenoptera acutorostrata scammoni (minke whale)
KEGG pathway bacu05332
Class: Human Diseases > Immune disease
